One subsystem of EMBL GEMs Clostridium cellulovorans 743B, a genome-scale metabolic model of Clostridium cellulovorans 743B: 28 reactions and 8 genes.
The model file names no subsystems; reactions are grouped by the subsystem or pathway that their identifiers have in BiGG, VMH, KEGG or MetaCyc, so a group may be only a fragment of its pathway.

1. Acetaldehyde reversible transport
   Acetaldehyde [extracellular space] <=> Acetaldehyde [cytosol]
   Genes: none (spontaneous)

2. D arabinose reversible transport
   D Arabinose [extracellular space] <=> D Arabinose [cytosol]

3. L arganine reversible transport via proton symport
   L-Arginine [extracellular space] + H+ [extracellular space] => L-Arginine [cytosol] + H+ [cytosol]
   Genes: WP_010073459.1

4. Benzoate transport (diffusion)
   Benzoate [extracellular space] <=> Benzoate [cytosol]
   Genes: none (spontaneous)

5. Lysine/Cadaverine antiporter
   1,5-Diaminopentane [cytosol] + H+ [extracellular space] + L-Lysine [extracellular space] => H+ [cytosol] + L-Lysine [cytosol] + 1,5-Diaminopentane [extracellular space]

6. CO2 transporter via diffusion
   CO2 [extracellular space] <=> CO2 [cytosol]
   Genes: none (spontaneous)

7. CO transporter via diffusion
   Carbon monoxide [cytosol] <=> Carbon monoxide [extracellular space]

8. Deoxyribose transport via ABC system
   ATP [cytosol] + H2O [cytosol] + Deoxyribose [extracellular space] => ADP [cytosol] + H+ [cytosol] + Phosphate [cytosol] + Deoxyribose [cytosol]

9. Ethanolamine transport via diffusion  extracellular
   Ethanolamine [extracellular space] <=> Ethanolamine [cytosol]

10. L-fucose transport via proton symport
   L-Fucose [extracellular space] + H+ [extracellular space] <=> L-Fucose [cytosol] + H+ [cytosol]

11. D-glucose transport in via proton symport
   D-Glucose [extracellular space] + H+ [extracellular space] => D-Glucose [cytosol] + H+ [cytosol]
   Genes: WP_010075196.1

12. Glycolate transport via proton symport, reversible
   Glycolate [extracellular space] + H+ [extracellular space] <=> Glycolate [cytosol] + H+ [cytosol]

13. Guanine reversible transport via proton symport
   Guanine [extracellular space] + H+ [extracellular space] => Guanine [cytosol] + H+ [cytosol]
   Genes: WP_010077174.1

14. H2O transport via diffusion
   H2O [extracellular space] <=> H2O [cytosol]
   Genes: none (spontaneous)

15. H2St
   Hydrogen sulfide [extracellular space] <=> Hydrogen sulfide [cytosol]
   Genes: none (spontaneous)

16. Hypoxanthine reversible transport via proton symport
   H+ [extracellular space] + Hypoxanthine [extracellular space] => H+ [cytosol] + Hypoxanthine [cytosol]
   Genes: WP_010077174.1

17. Potassium reversible transport  via proton symport
   H+ [extracellular space] + Potassium [extracellular space] => H+ [cytosol] + Potassium [cytosol]
   Genes: WP_010075916.1 or WP_010077029.1

18. L lysine reversible transport via proton symport
   H+ [extracellular space] + L-Lysine [extracellular space] => H+ [cytosol] + L-Lysine [cytosol]
   Genes: WP_010073618.1

19. D mannose transport in via proton symport
   H+ [extracellular space] + D-Mannose [extracellular space] => H+ [cytosol] + D-Mannose [cytosol]
   Genes: WP_010075196.1

20. Nicotinic acid transport
   Nicotinate [extracellular space] => Nicotinate [cytosol]

21. Nicotinamide acid uptake
   Nicotinamide [extracellular space] => Nicotinamide [cytosol]

22. Ammonia reversible transport
   Ammonium [extracellular space] <=> Ammonium [cytosol]
   Genes: WP_010075651.1 (can also be spontaneous)

23. NO transport (diffusion)
   Nitric oxide [extracellular space] <=> Nitric oxide [cytosol]

24. O2 transport  diffusion
   O2 [extracellular space] <=> O2 [cytosol]
   Genes: none (spontaneous)

25. Phosphate reversible transport via symport
   H+ [extracellular space] + Phosphate [extracellular space] <=> H+ [cytosol] + Phosphate [cytosol]
   Genes: WP_010075729.1

26. Spermidine transport out via proton antiport
   Spermidine [cytosol] + H+ [extracellular space] => H+ [cytosol] + Spermidine [extracellular space]

27. Succinate transport via proton symport
   H+ [extracellular space] + Succinate [extracellular space] <=> H+ [cytosol] + Succinate [cytosol]

28. Urea transport via facilitate diffusion
   Urea [extracellular space] <=> Urea [cytosol]

Subsystem: Transport, extracellular